Oxidative phosphorylation - Buttiauxella ferragutiae
KEGG pathway bft00190
Organism: Buttiauxella ferragutiae (Prokaryotes > Bacteria > Enterobacteria > Buttiauxella)
Derived from the reference map by orthology, which does not show that the pathway is active here.
Class: Metabolism > Energy metabolism

Reactions
  Succinate + Quinone => Fumarate + Hydroquinone. Quinone + Succinate <=> Hydroquinone + Fumarate (R02164, EC 1.3.5.1). Catalysed by succinate dehydrogenase flavoprotein subunit: sdhA (MNO13_07030); succinate dehydrogenase iron-sulfur subunit: MNO13_07035; succinate dehydrogenase cytochrome b subunit: sdhC (MNO13_07020); succinate dehydrogenase membrane anchor subunit: sdhD (MNO13_07025); succinate dehydrogenase flavoprotein subunit: frdA (MNO13_22180); succinate dehydrogenase iron-sulfur subunit: MNO13_22185; succinate dehydrogenase subunit C: frdC (MNO13_22190); succinate dehydrogenase subunit D: frdD (MNO13_22195).
  Ubiquinone + NADH + H+ => Ubiquinol + NAD+. Ubiquinone + NADH + H+ + 4 H+ <=> Ubiquinol + NAD+ + 4 H+ (R11945, EC 7.1.1.2). Catalysed by NADH-quinone oxidoreductase subunit A: nuoA (MNO13_06910); NADH-quinone oxidoreductase subunit B: nuoB (MNO13_06915); NADH-quinone oxidoreductase subunit E: nuoE (MNO13_06925); NADH-quinone oxidoreductase subunit F: nuoF (MNO13_06930); NADH-quinone oxidoreductase subunit G: nuoG (MNO13_06935); NADH-quinone oxidoreductase subunit H: nuoH (MNO13_06940); NADH-quinone oxidoreductase subunit I: nuoI (MNO13_06945); NADH-quinone oxidoreductase subunit J: nuoJ (MNO13_06950); NADH-quinone oxidoreductase subunit K: nuoK (MNO13_06955); NADH-quinone oxidoreductase subunit L: nuoL (MNO13_06960); NADH-quinone oxidoreductase subunit M: nuoM (MNO13_06965); NADH-quinone oxidoreductase subunit N: nuoN (MNO13_06970); NADH-quinone oxidoreductase subunit C/D: nuoC (MNO13_06920).

Other genes on the map
  MNO13_15475: NAD(P)/FAD-dependent oxidoreductase [K03885; EC 1.6.5.9]
  cyoE (MNO13_19055): heme o synthase [K02257; EC 2.5.1.141]
  MNO13_19050: cytochrome o ubiquinol oxidase subunit IV [K02300]
  MNO13_19045: cytochrome o ubiquinol oxidase subunit III [K02299]
  cyoB (MNO13_19040): cytochrome o ubiquinol oxidase subunit I [K02298; EC 7.1.1.3]
  cyoA (MNO13_19035): cytochrome o ubiquinol oxidase subunit II [K02297; EC 7.1.1.3]
  cydA (MNO13_07075): cytochrome ubiquinol oxidase subunit I [K00425; EC 7.1.1.7]
  MNO13_12175: cytochrome ubiquinol oxidase subunit I [K00425; EC 7.1.1.7]
  cydB (MNO13_07080): cytochrome d ubiquinol oxidase subunit II [K00426; EC 7.1.1.7]
  cydB (MNO13_12170): cytochrome d ubiquinol oxidase subunit II [K00426; EC 7.1.1.7]
  cydX (MNO13_07085): cytochrome bd-I oxidase subunit CydX [K00424; EC 7.1.1.7]
  atpA (MNO13_00040): F0F1 ATP synthase subunit alpha [K02111; EC 7.1.2.2, 7.2.2.1]
  atpD (MNO13_00050): F0F1 ATP synthase subunit beta [K02112; EC 7.1.2.2, 7.2.2.1]
  atpG (MNO13_00045): F0F1 ATP synthase subunit gamma [K02115]
  atpH (MNO13_00035): F0F1 ATP synthase subunit delta [K02113]
  atpC (MNO13_00055): F0F1 ATP synthase subunit epsilon [K02114]
  atpB (MNO13_00020): F0F1 ATP synthase subunit [K02108]
  atpF (MNO13_00030): F0F1 ATP synthase subunit [K02109]
  atpE (MNO13_00025): F0F1 ATP synthase subunit [K02110]

Modules complete in this genome
  Fumarate reductase, prokaryotes (M00150)
  Cytochrome bd ubiquinol oxidase (M00153)
  NADH:quinone oxidoreductase, prokaryotes (M00144)
  Succinate dehydrogenase, prokaryotes (M00149)
  Cytochrome o ubiquinol oxidase (M00417)
  F-type ATPase, prokaryotes and chloroplasts (M00157)
